Organism: Arabidopsis thaliana
Source: MapMan bin assignment (Mercator4 X4, Ensembl Plants 39)

Genes assigned to this bin (1):
- CGL1 (alpha-1,3-mannosyl-glycoprotein beta-1,2-N-acetylglucosaminyltransferase)

MapMan bin: Protein modification > N-linked glycosylation > complex N-glycan maturation > GnT-I-type N-acetylglucosamine transferase
Identifier: 18.1.6.5
Parent bin: Protein modification > N-linked glycosylation > complex N-glycan maturation
